Pathway: Quorum sensing - Phycicoccus sp. HDW14
KEGG pathway phw02024
Organism: Phycicoccus sp. HDW14 (Prokaryotes > Bacteria > Actinomycetota > Phycicoccus)
Genes are placed on KEGG's reference pathway by orthology. The organism may not use every step.
Class: Cellular Processes > Cellular community - prokaryotes

Genes:
- G7075_07425: anthranilate synthase component I [K01657; EC 4.1.3.27]
- G7075_05375: 3-deoxy-7-phosphoheptulonate synthase class II [K01626; EC 2.5.1.54]
- G7075_14585: response regulator transcription factor [K07667]
- G7075_10915: solute-binding protein [K02055]
- G7075_10925: ABC transporter permease subunit [K02053]
- G7075_10920: ABC transporter permease subunit [K02054]
- G7075_10930: ABC transporter ATP-binding protein [K02052]
- G7075_07085: branched-chain amino acid ABC transporter substrate-binding protein [K01999]
- G7075_07090: branched-chain amino acid ABC transporter permease [K01997]
- G7075_07100: ABC transporter ATP-binding protein [K01995]
- G7075_07105: ABC transporter ATP-binding protein [K01996]
- G7075_03955: long-chain fatty acid--CoA ligase [K01897; EC 6.2.1.3]
- G7075_05330: AMP-binding protein [K01897; EC 6.2.1.3]
- G7075_19290: Crp/Fnr family transcriptional regulator [K10914]
- G7075_14860: GTP cyclohydrolase II [K01497; EC 3.5.4.25]
- G7075_02360: ABC transporter substrate-binding protein [K15580]
- G7075_02365: ABC transporter permease [K15581]
- G7075_02375: ABC transporter ATP-binding protein [K15583]
- G7075_02380: dipeptide ABC transporter ATP-binding protein [K10823]
- G7075_01675: ABC transporter substrate-binding protein [K02035]
- G7075_01685: ABC transporter substrate-binding protein [K02035]
- G7075_07205: ABC transporter substrate-binding protein [K02035]
- G7075_01670: ABC transporter permease [K02033]
- G7075_01665: ABC transporter permease [K02034]
- G7075_07220: ABC transporter permease [K02034]
- G7075_01660: ABC transporter ATP-binding protein [K02031]
- G7075_07210: ABC transporter ATP-binding protein [K02031]
- G7075_01655: ABC transporter ATP-binding protein [K02032]
- G7075_07215: dipeptide ABC transporter ATP-binding protein [K02032]
- yidC (G7075_16735): membrane protein insertase YidC [K03217]
- secE (G7075_00935): preprotein translocase subunit SecE [K03073]
- secG (G7075_07035): preprotein translocase subunit SecG [K03075]
- secY (G7075_01185): preprotein translocase subunit SecY [K03076]
- yajC (G7075_06095): preprotein translocase subunit YajC [K03210]
- secA (G7075_10185): preprotein translocase subunit SecA [K03070; EC 7.4.2.8]
- ftsY (G7075_03500): signal recognition particle-docking protein FtsY [K03110]
